EMBL GEMs Streptomyces venezuelae ATCC 15439: Valine, leucine and isoleucine degradation
Organism: Streptomyces venezuelae ATCC 15439
5 reactions and 4 genes.
The model file names no subsystems; reactions are grouped by the subsystem or pathway that their identifiers have in BiGG, VMH, KEGG or MetaCyc, so a group may be only a fragment of its pathway.

1. 3-hydroxyacyl-CoA dehydratase (3-hydroxyisobutyryl-CoA) (mitochondria) (ECOAH12), EC 4.2.1.17
   H2O + 2-Methylprop-2-enoyl-CoA -> (S)-3-Hydroxyisobutyryl-CoA  (cytosol)

2. 2 Methylprop 2 enoyl CoA  2 Methylbut 2 enoyl CoA (ECOAH9ir), EC 4.2.1.17
   H2O + Trans-2-Methylbut-2-enoyl-CoA <-> (S)-3-Hydroxy-2-methylbutyryl-CoA  (cytosol)
   Genes: WP_055640455.1 or WP_055641659.1

3. 3 hydroxyacyl CoA dehydrogenase  2 Methylacetoacetyl CoA (HACD9), EC 1.1.1.35
   NAD+ + (S)-3-Hydroxy-2-methylbutyryl-CoA <-> H+ + NADH + 2-Methyl-3-acetoacetyl-CoA  (cytosol)

4. 2-Methylacetyl-CoA thiolase (MACCOAT), EC 2.3.1.9
   CoA + 2-Methyl-3-acetoacetyl-CoA -> Acetyl-CoA + Propanoyl-CoA  (cytosol)
   Genes: WP_055643099.1 or WP_055643795.1

5. 2-oxoisovalerate dehydrogenase (acylating; 3-methyl-2-oxopentanoate) (OIVD3), EC 1.2.1.25
   (S)-3-Methyl-2-oxopentanoate + CoA + NAD+ -> CO2 + NADH + 2-Methylbutanoyl-CoA  (cytosol)

Genes: WP_055640455.1, WP_055641659.1, WP_055643099.1, WP_055643795.1